Predicted complex ACAA2-ACSM5-ATPAF1-ELAC2 and others
Organism: Homo sapiens
Complex Portal accession: CPX-22747

Components:
1. NUDT19 (Acyl-coenzyme A diphosphatase NUDT19, UniProt A8MXV4)
2. PRORP (Mitochondrial ribonuclease P catalytic subunit, UniProt O15091)
3. GLS (Glutaminase kidney isoform, mitochondrial, UniProt O94925)
4. PCCA (Propionyl-CoA carboxylase alpha chain, mitochondrial, UniProt P05165)
5. PCCB (Propionyl-CoA carboxylase beta chain, mitochondrial, UniProt P05166)
6. ACAA2 (3-ketoacyl-CoA thiolase, mitochondrial, UniProt P42765)
7. MTIF2 (Translation initiation factor IF-2, mitochondrial, UniProt P46199)
8. UQCRFS1 (Cytochrome b-c1 complex subunit Rieske, mitochondrial, UniProt P47985)
9. ATPAF1 (ATP synthase mitochondrial F1 complex assembly factor 1, UniProt Q5TC12)
10. ACSM5 (Acyl-coenzyme A synthetase ACSM5, mitochondrial, UniProt Q6NUN0)
11. TATDN1 (Deoxyribonuclease TATDN1, UniProt Q6P1N9)
12. PNPT1 (Polyribonucleotide nucleotidyltransferase 1, mitochondrial, UniProt Q8TCS8)
13. ELAC2 (Zinc phosphodiesterase ELAC protein 2, UniProt Q9BQ52)
14. MTG2 (Mitochondrial ribosome-associated GTPase 2, UniProt Q9H4K7)
15. MRM2 (rRNA methyltransferase 2, mitochondrial, UniProt Q9UI43)
16. PUS1 (Pseudouridylate synthase 1 homolog, UniProt Q9Y606)

hu.MAP: huMAP3_10458.1
Evidence: machine learning method evidence used in automatic assertion (ECO:0008004)